# Nutrient uptake > metal homeostasis > iron > chelation-based strategy uptake > ferric cation-chelator transporter (YSL)

Organism: Solanum tuberosum
Source: MapMan bin assignment (PLAZA 5.0)

Genes assigned to this bin (9):
LOC102586333, PGSC0003DMG400014523, LOC102580698, PGSC0003DMG400015762, LOC102596730, LOC102599824, LOC102591089, PGSC0003DMG400027144, LOC102581903

Identifier: 25.4.2.2.2
Parent bin: Nutrient uptake > metal homeostasis > iron > chelation-based strategy uptake
